# Secondary metabolism > terpenoids > methylerythritol phosphate (MEP) pathway

Organism: Brassica rapa
Source: MapMan bin assignment (PLAZA 5.0)

Secondary metabolism > terpenoids > methylerythritol phosphate (MEP) pathway > 1-deoxy-d-xylulose 5-phosphate import (1):
BraA10t44238Z

Secondary metabolism > terpenoids > methylerythritol phosphate (MEP) pathway > 1-deoxy-D-xylulose 5-phosphate synthase (DXS) (4):
- BraA01t02104Z
- BraA03t13381Z
- BraA03t14013Z
- BraA10t44694Z

Secondary metabolism > terpenoids > methylerythritol phosphate (MEP) pathway > 1-deoxy-D-xylulose 5-phosphate reductase (DXR) (2):
- BraA09t36436Z
- BraA06t25902Z

Secondary metabolism > terpenoids > methylerythritol phosphate (MEP) pathway > 4-diphosphocytidyl-2-C-methyl-D-erythritol synthase (1):
BraA02t08315Z

Secondary metabolism > terpenoids > methylerythritol phosphate (MEP) pathway > 4-diphosphocytidyl-2-C-methyl-D-erythritol kinase (1):
- BraA07t29509Z

Secondary metabolism > terpenoids > methylerythritol phosphate (MEP) pathway > 2-C-methyl-D-erythritol 2,4-cyclodiphosphate synthase (2):
- BraA09t37052Z
- BraA09t37159Z

Secondary metabolism > terpenoids > methylerythritol phosphate (MEP) pathway > 4-hydroxy-3-methylbut-2-enyl diphosphate synthase (1):
- BraA10t43856Z

Secondary metabolism > terpenoids > methylerythritol phosphate (MEP) pathway > 4-hydroxy-3-methylbut-2-enyl diphosphate reductase (2):
- BraA08t33655Z
- BraA01t00397Z

Identifier: 9.1.2
Parent bin: Secondary metabolism > terpenoids
Child terms with annotated genes: Secondary metabolism > terpenoids > methylerythritol phosphate (MEP) pathway > 1-deoxy-d-xylulose 5-phosphate import (1); Secondary metabolism > terpenoids > methylerythritol phosphate (MEP) pathway > 1-deoxy-D-xylulose 5-phosphate synthase (DXS) (4); Secondary metabolism > terpenoids > methylerythritol phosphate (MEP) pathway > 1-deoxy-D-xylulose 5-phosphate reductase (DXR) (2); Secondary metabolism > terpenoids > methylerythritol phosphate (MEP) pathway > 4-diphosphocytidyl-2-C-methyl-D-erythritol synthase (1); Secondary metabolism > terpenoids > methylerythritol phosphate (MEP) pathway > 4-diphosphocytidyl-2-C-methyl-D-erythritol kinase (1); Secondary metabolism > terpenoids > methylerythritol phosphate (MEP) pathway > 2-C-methyl-D-erythritol 2,4-cyclodiphosphate synthase (2); Secondary metabolism > terpenoids > methylerythritol phosphate (MEP) pathway > 4-hydroxy-3-methylbut-2-enyl diphosphate synthase (1); Secondary metabolism > terpenoids > methylerythritol phosphate (MEP) pathway > 4-hydroxy-3-methylbut-2-enyl diphosphate reductase (2)
